Clavulanic acid biosynthesis - Kitasatospora aureofaciens
KEGG pathway kau00331
Organism: Kitasatospora aureofaciens (Prokaryotes > Bacteria > Actinomycetota > Kitasatospora)
Projected from a reference pathway through KEGG orthologs, so not all of it need apply to this organism.
Class: Metabolism > Biosynthesis of other secondary metabolites

[Clavaminate biosynthesis, arginine + glyceraldehyde-3P => clavaminate (module M00674, complete in this genome)]
Step 1: L-Arginine + D-Glyceraldehyde 3-phosphate => L-N2-(2-Carboxyethyl)arginine. D-Glyceraldehyde 3-phosphate + L-Arginine <=> L-N2-(2-Carboxyethyl)arginine + Orthophosphate (R05465, EC 2.5.1.66). Catalysed by N2-(2-carboxyethyl)arginine synthase: B6264_26755.
Step 2: L-N2-(2-Carboxyethyl)arginine => Deoxyguanidinoproclavaminic acid. L-N2-(2-Carboxyethyl)arginine + ATP <=> Deoxyguanidinoproclavaminic acid + AMP + Diphosphate (R05467, EC 6.3.3.4). Catalysed by (carboxyethyl)arginine beta-lactam-synthase: B6264_26750.
Step 3: Deoxyguanidinoproclavaminic acid => Guanidinoproclavaminic acid. Deoxyguanidinoproclavaminic acid + 2-Oxoglutarate + Oxygen <=> Guanidinoproclavaminic acid + Succinate + CO2 (R05466, EC 1.14.11.21). Catalysed by clavaminate synthase: B6264_26740.
Step 4: Guanidinoproclavaminic acid => Proclavaminic acid. Guanidinoproclavaminic acid + H2O <=> Proclavaminic acid + Urea (R05357, EC 3.5.3.22). Catalysed by proclavaminate amidinohydrolase: B6264_26745.
Step 5: Proclavaminic acid => Dihydroclavaminic acid. Proclavaminic acid + Oxygen + 2-Oxoglutarate <=> Dihydroclavaminic acid + CO2 + Succinate + H2O (R05468, EC 1.14.11.21). Catalysed by clavaminate synthase: B6264_26740.
Step 6: Dihydroclavaminic acid => Clavaminic acid. Dihydroclavaminic acid + Oxygen + 2-Oxoglutarate <=> Clavaminic acid + Succinate + CO2 + H2O (R05469, EC 1.14.11.21). Catalysed by clavaminate synthase: B6264_26740.

[Modules complete in this genome]
- Clavaminate biosynthesis, arginine + glyceraldehyde-3P => clavaminate (M00674)
